One subsystem of Gut microbiome atlas model msp_0987, a genome-scale metabolic model of unclassified Bacteroidales (metagenomic species pangenome msp_0987): 3 reactions.
The model file names no subsystems; reactions are grouped by the subsystem or pathway that their identifiers have in BiGG, VMH, KEGG or MetaCyc, so a group may be only a fragment of its pathway.

- L-Lysine + H+ => CO2 + Cadaverine in the cytosol. L-Lysine carboxy-lyase (EC 4.1.1.18), no gene assigned.
- H2O + NAD + 4-Trimethylammoniobutanal => NADH + 2 H+ + gamma-butyrobetaine in the cytosol. 4-Trimethylammoniobutanal:NAD+ 1-oxidoreductase (EC 1.2.1.3, 1.2.1.47), no gene assigned.
- Glycine + 4-Trimethylammoniobutanal <=> 3-Hydroxy-N6,N6,N6-trimethyl-L-lysine in the cytosol. 5,10-Methylenetetrahydrofolate:glycine hydroxymethyltransferase (EC 2.1.2.1, 4.1.2.-), no gene assigned.

Subsystem: Lysine degradation